Klebsiella pneumoniae RJY9645

Carbohydrate-active enzymes of this genome, by CAZy family (locus or protein name [GenBank protein]).
Taxonomy ID: 573
Lineage: cellular organisms; Bacteria; Pseudomonadati; Pseudomonadota; Gammaproteobacteria; Enterobacterales; Enterobacteriaceae; Klebsiella; complex; Klebsiella pneumoniae
Glycoside Hydrolases (GH) in 62 proteins; GlycosylTransferases (GT) in 50 proteins; Polysaccharide Lyases (PL) in 1 proteins; Carbohydrate Esterases (CE) in 5 proteins; Carbohydrate-Binding Modules (CBM) in 13 proteins

GH1
  FJR44_05970 [QEO69970.1]
  FJR44_04785 [QEO69782.1]
  FJR44_11080 [QEO70780.1]
  FJR44_04880 [QEO69796.1]
  FJR44_03890 [QEO69643.1]
  FJR44_07250 (AscB) [QEO70188.1]
  FJR44_17450 [QEO71785.1]
  FJR44_03375 [QEO69570.1]
GH2
  FJR44_14390 [QEO71296.1]
  FJR44_13095 [QEO71094.1]
GH3
  FJR44_27145 (BglX) [QEO70193.1]
  FJR44_15960 (NagZ) [QEO71553.1]
GH4
  FJR44_26480 [QEO69009.1]
  FJR44_14465 [QEO71306.1]
  FJR44_26095 [QEO68953.1]
  FJR44_12645 [QEO71027.1]
  FJR44_23885 [QEO72791.1]
  FJR44_23125 [QEO72684.1]
  FJR44_14885 [QEO71437.1]
GH5+CBM35
  FJR44_04780 [QEO69781.1]
GH8
  FJR44_00560 [QEO69129.1]
  FJR44_00600 (BcsZ) [QEO69136.1]
GH13
  FJR44_23115 (TreC) [QEO72682.1]
  FJR44_11780 [QEO70884.1]
  FJR44_08540 (AmyA) [QEO70370.1]
  FJR44_26940 [QEO69087.1]
GH18
  FJR44_15050 [QEO71467.1]
GH23
  FJR44_03090 (MltC) [QEO73134.1]
  FJR44_22040 (SltY) [QEO72525.1]
  FJR44_24210 [QEO72842.1]
  FJR44_09175 (EmtA) [QDK65636.2]
  FJR44_05670 (MltF) [QEO69919.1]
GH23+CBM50+CBM50
  FJR44_20790 (MltD) [QDK65912.2]
GH31
  FJR44_26470 (YicI) [QEO69007.1]
  FJR44_17420 [QEO71780.1]
GH32
  FJR44_19240 [QEO72070.1]
  FJR44_03825 [QEO73140.1]
GH36
  FJR44_25480 [QEO73031.1]
GH37
  FJR44_00665 (TreF) [QEO69148.1]
  FJR44_09185 [QEO70478.1]
GH42
  FJR44_23330 [QEO72714.1]
  FJR44_19680 [QEO72146.1]
GH43
  FJR44_21425 [QEO72420.1]
GH43+CBM91
  FJR44_02965 [QEO69508.1]
  FJR44_22735 [QEO72627.1]
GH53
  FJR44_19685 [QEO72147.1]
GH77
  FJR44_01105 (MalQ) [QEO69226.1]
GH78
  FJR44_11470 [QEO70839.1]
  FJR44_11850 [QEO70895.1]
GH102
  FJR44_04260 (MltA) [QEO69702.1]
GH103
  FJR44_04965 (MltB) [QEO69812.1]
GH105
  FJR44_08710 [QEO70395.1]
GH186
  FJR44_16175 (MdoG) [QEO73234.1]
  FJR44_11170 [QEO70795.1]
GHnc
  FJR44_00325 [QEO69088.1]
  FJR44_08210 [QEO70335.1]
  FJR44_16005 (YceG) [QEO73229.1]
GT1
  FJR44_08270 [QEO70343.1]
GT2
  FJR44_00590 (BcsA) [QEO73120.1]
  FJR44_00785 (ArnC) [QEO69171.1]
  FJR44_00075 [QEO69046.1]
  FJR44_23835 (PgaC) [QEO72782.1]
  FJR44_07685 (WcaE) [QEO70249.1]
  FJR44_07800 [QEO70268.1]
  FJR44_00540 (BcsA) [QEO69125.1]
  FJR44_07790 [QEO70267.1]
  FJR44_14360 [QEO71291.1]
  FJR44_00085 [QEO69048.1]
  FJR44_00150 [QEO69059.1]
  FJR44_07810 [QEO70270.1]
  FJR44_16165 (MdoH) [QEO71585.1]
GT4
  FJR44_00095 [QEO69050.1]
  FJR44_00090 [QEO69049.1]
  FJR44_27155 [QEO70245.1]
  FJR44_07710 [QEO70254.1]
  FJR44_16585 [QEO71650.1]
  FJR44_27165 (WcaC) [QEO70247.1]
  FJR44_07795 [QEO73164.1]
GT4+GT2
  FJR44_22755 [QEO72630.1]
GT5
  FJR44_01055 (GlgA) [QEO69216.1]
GT9
  FJR44_00110 (fragment) [QEO69053.1]
  FJR44_15170 [QEO71485.1]
  FJR44_00130 (RfaF) [QEO69056.1]
  FJR44_00100 (RfaQ) [QEO69051.1]
  FJR44_00125 (RfaC) [QEO69055.1]
GT19
  FJR44_20970 (LpxB) [QEO72346.1]
GT20
  FJR44_08695 (OtsA) [QEO70392.1]
GT26
  FJR44_24995 (RffM) [QEO72953.1]
GT28
  FJR44_21545 (MurG) [QEO72439.1]
GT30
  FJR44_00080 [QEO69047.1]
GT35
  FJR44_16530 [QEO71640.1]
  FJR44_01060 [QEO69217.1]
  FJR44_01100 (MalP) [QEO69225.1]
GT51
  FJR44_01225 (MrcA) [QEO69240.1]
  FJR44_21145 (MrcB) [QEO72377.1]
  FJR44_05840 (PbpC) [QEO69947.1]
  FJR44_01970 (MtgA) [QEO69354.1]
GT56
  FJR44_25005 [QEO72955.1]
GT73
  FJR44_00120 [QEO69054.1]
GT83
  FJR44_00800 (ArnT) [QEO69173.1]
GT111+GT8
  FJR44_07775 [QEO70265.1]
GT119
  FJR44_21550 (FtsW) [QEO72440.1]
  FJR44_18405 (MrdB) [QEO71929.1]
GT120
  FJR44_25000 (WzyE) [QEO72954.1]
GT121
  FJR44_00115 [QEO73117.1]
PL22
  FJR44_03800 [QEO69628.1]
CE4
  FJR44_12070 (PuuE) [QEO70932.1]
CE4+GH153
  FJR44_23830 (PgaB) [QEO72781.1]
CE8
  FJR44_17750 [QEO71842.1]
CE9
  FJR44_18240 (NagA) [QEO71907.1]
CE11
  FJR44_21505 (LpxC) [QEO72433.1]
CBM34+GH13
  FJR44_20135 (MalZ) [QEO72221.1]
CBM41+CBM48+GH13
  FJR44_21160 (PulA) [QEO72380.1]
CBM48+GH13
  FJR44_01045 (GlgX) [QEO69214.1]
  FJR44_01040 (GlgB) [QEO69213.1]
CBM50
  FJR44_04610 (NlpD) [QEO69754.1]
  FJR44_03445 [QEO69580.1]
  FJR44_08800 (MepM) [QEO70419.1]
  FJR44_12465 (LysM) [QEO70999.1]